Organism: Micromonas commoda
Source: MapMan bin assignment (PLAZA 5.0)

Genes assigned to this bin (1):
- MCO01G069

MapMan bin: Nucleotide metabolism > purines > catabolism > ureidoglycolate amidohydrolase
Identifier: 6.1.5.10
Parent bin: Nucleotide metabolism > purines > catabolism
